Vesicle trafficking > endocytic trafficking > ESCRT-mediated sorting > ESCRT-III complex > component VPS24
Pisum sativum, MapMan bin assignment (PLAZA 5.0)

Identifier: 22.4.1.3.4
Parent bin: Vesicle trafficking > endocytic trafficking > ESCRT-mediated sorting > ESCRT-III complex

Genes assigned to this bin (1):
- Psat7g149280
